One subsystem of AGORA2 Lachnospira pectinoschiza ERR1022401, a genome-scale metabolic model of Lachnospira pectinoschiza ERR1022401, version 2.01: 30 reactions and 19 genes.
Reactions are grouped by the subsystem they have in other AGORA2 strains.

- N-Acetyl-beta-D-mannosaminyl-1,4-N-acetyl-D- glucosaminyldiphosphoundecaprenol + 45 CDPglycerol <-> 45 CMP + 45 H+ + Prenol-45n teichoic acid in the cytoplasm. CDP-glycerol polyglycerophosphate glycerophosphotransferase, no gene assigned. MetaNetX MNXR28650.
- 45 D-alanine + 45 ATP + Prenol-45n teichoic acid -> 45 AMP + 45 H2O + 45 Diphosphate + Prenol-45n teichoic acid-alanine substituted in the cytoplasm. D-alanine-polyphosphoribitol ligase, no gene assigned. MetaNetX MNXR28649.
- Peptidoglycan polymer (n-1 subunits) + Prenol-45n teichoic acid-alanine substituted <-> glycerol teichoic acid (n=45), linked, D-ala substituted + Undecaprenyl phosphate in the cytoplasm. Teichoic acid D-alanine substituted export, encoded by unknown gene and ERR1022401.contigs.RAST.CDS.2511. MetaNetX MNXR28654.
- UDP-N-acetyl-alpha-D-glucosamine(2-) + Undecaprenyl phosphate -> UMP + Undecaprenyl diphospho N-acetyl-glucosamine in the cytoplasm. UDP-N-acetylglucosamine:undecaprenylphosphate N-acetylglucosamine -1-phosphate transferase (EC 2.7.8.33), no gene assigned. MetaNetX MNXR81467.
- H2O + 30 UDP-N-acetyl-D-galactosamine(2-) + 30 UDPglucose <-> minor teichoic acid (acetylgalactosamine glucose phosphate, n=30) + 30 UDP + 30 UMP in the cytoplasm. Minor teichoic acid synthesis (n=30), no gene assigned. MetaNetX MNXR84311.
- UDP-N-acetylmuramoyl-L-alanyl-gamma-D-glutamyl-L-lysyl-D-alanyl-D-alanine + Undecaprenyl phosphate -> Undecaprenyl-diphospho-N-acetylmuramoyl-L-alanyl-gamma-D-glutamyl-L-lysyl-D-alanyl-D-alanine + UMP in the cytoplasm. phospho-N-acetylmuramoyl-pentapeptide-transferase (gamma-glutamate) (EC 2.7.8.13), encoded by ERR1022401.contigs.RAST.CDS.735. MetaNetX MNXR55822.
- Undecaprenyl-diphospho-N-acetylmuramoyl-L-alanyl-gamma-D-glutamyl-L-lysyl-D-alanyl-D-alanine + UDP-N-acetyl-alpha-D-glucosamine(2-) -> H+ + Undecaprenyl-diphospho-N-acetylmuramoyl-(N-acetylglucosamine)-L-alanyl-gamma-D-glutamyl-L-lysyl-D-alanyl-D-alanine + UDP in the cytoplasm. UDP-N-acetylglucosamine-N-acetylmuramyl-(pentapeptide)pyrophosphoryl-undecaprenol N-acetylglucosamine transferase (EC 2.4.1.227), encoded by ERR1022401.contigs.RAST.CDS.2343. MetaNetX MNXR55984.
- ATP + Ammonium + Undecaprenyl-diphospho-N-acetylmuramoyl-(N-acetylglucosamine)-L-alanyl-gamma-D-glutamyl-L-lysyl-D-alanyl-D-alanine -> ADP + H+ + phosphate + Undecaprenyl-diphospho-N-acetylmuramoyl-(N-acetylglucosamine)-L-alanyl-D-isoglutaminyl-L-lysyl-D-alanyl-D-alanine in the cytoplasm. glutamine synthetase (uaaGgla) (EC 6.3.1.2), encoded by ERR1022401.contigs.RAST.CDS.1801. MetaNetX MNXR83020.
- Undecaprenyl phosphate + UDP-N-acetylmuramoyl-L-alanyl-D-glutamyl-meso-2,6-diaminopimeloyl-D-alanyl-D-alanine -> Undecaprenyl-diphospho-N-acetylmuramoyl-L-alanyl-D-glutamyl-meso-2,6-diaminopimeloyl-D-alanyl-D-alanine + UMP in the cytoplasm. phospho-N-acetylmuramoyl-pentapeptide-transferase (meso-2,6-diaminopimelate) (EC 2.7.8.13), encoded by ERR1022401.contigs.RAST.CDS.735. MetaNetX MNXR4101.
- UDP-N-acetyl-alpha-D-glucosamine(2-) + Undecaprenyl-diphospho-N-acetylmuramoyl-L-alanyl-D-glutamyl-meso-2,6-diaminopimeloyl-D-alanyl-D-alanine -> H+ + Undecaprenyl-diphospho-N-acetylmuramoyl-(N-acetylglucosamine)-L-ala-D-glu-meso-2,6-diaminopimeloyl-D-ala-D-ala + UDP in the cytoplasm. UDP-N-acetylglucosamine-N-acetylmuramyl-(pentapeptide)pyrophosphoryl-undecaprenol N-acetylglucosamine transferase (EC 2.4.1.227), encoded by ERR1022401.contigs.RAST.CDS.2343. MetaNetX MNXR55985.
- ATP + Ammonium + Undecaprenyl-diphospho-N-acetylmuramoyl-(N-acetylglucosamine)-L-ala-D-glu-meso-2,6-diaminopimeloyl-D-ala-D-ala -> ADP + H+ + phosphate + Undecaprenyl-diphospho-N-acetylmuramoyl-(N-acetylglucosamine)-L-alanyl-D-glutaminyl-meso-2,6-diaminopimeloyl-D-alanyl-D-alanine in the cytoplasm. glutamine synthetase (uaagmda) (EC 6.3.1.2), encoded by ERR1022401.contigs.RAST.CDS.1801. MetaNetX MNXR83021.
- Peptidoglycan polymer (n-1 subunits) + H+ + Undecaprenyl-diphospho-N-acetylmuramoyl-(N-acetylglucosamine)-L-ala-D-glu-meso-2,6-diaminopimeloyl-D-ala-D-ala -> Peptidoglycan polymer (n subunits) + CO2 + Undecaprenyl diphosphate in the cytoplasm. Peptidoglycan subunit synthesis, encoded by ERR1022401.contigs.RAST.CDS.493 or ERR1022401.contigs.RAST.CDS.1462. MetaNetX MNXR67415.
- H2O + Undecaprenyl diphosphate -> H+ + phosphate + Undecaprenyl phosphate in the cytoplasm. undecaprenyl-diphosphatase (EC 3.6.1.27), encoded by ERR1022401.contigs.RAST.CDS.2428. MetaNetX MNXR55989.
- Peptidoglycan polymer (n-1 subunits) + Prenol-45n teichoic acid-glucose substituted <-> glycerol teichoic acid (n=45), linked, glucose substituted + Undecaprenyl phosphate in the cytoplasm. Teichoic acid glucose substituted export, encoded by unknown gene and ERR1022401.contigs.RAST.CDS.2511. MetaNetX MNXR28653.
- Peptidoglycan polymer (n-1 subunits) + Prenol-45n teichoic acid <-> glycerol teichoic acid (n=45), linked, unsubstituted + Undecaprenyl phosphate in the cytoplasm. Teichoic acid unsubstituted export, encoded by unknown gene and ERR1022401.contigs.RAST.CDS.2511. MetaNetX MNXR28652.
- Prenol-45n teichoic acid + 45 UDPglucose <-> 45 H+ + Prenol-45n teichoic acid-glucose substituted + 45 UDP in the cytoplasm. Polyglycerol-phosphate alpha-glucosyltransferase, no gene assigned. MetaNetX MNXR80491.
- Acetyl-CoA + D-Glucosamine 1-phosphate -> N-Acetyl-D-glucosamine 1-phosphate + CoA + H+ in the cytoplasm. glucosamine-1-phosphate N-acetyltransferase (EC 2.3.1.157), encoded by unknown gene and ERR1022401.contigs.RAST.CDS.234. MetaNetX MNXR2417.
- ATP + Ammonium + Undecaprenyl-diphospho-N-acetylmuramoyl-(N-acetylglucosamine)-L-alanyl-D-glutamyl-L-lysyl-D-alanyl-D-alanine -> ADP + H+ + phosphate + Undecaprenyl-diphospho-N-acetylmuramoyl-(N-acetylglucosamine)-L-alanyl-D-glutaminyl-L-lysyl-D-alanyl-D-alanine in the cytoplasm. glutamine synthetase (uaaAgld) (EC 6.3.1.2), encoded by ERR1022401.contigs.RAST.CDS.1801. MetaNetX MNXR83019.
- Glycerol 3-phosphate + fa6coa,Iso-C16:0 CoA Isohexadecanoyl-CoA <-> 1-hexadecanoyl-sn-glycerol 3-phosphate + CoA in the cytoplasm. Hexadecanoyl(palmitoyl)-glycerol-3-phosphate O-acyltransferase, encoded by ERR1022401.contigs.RAST.CDS.1042 and ERR1022401.contigs.RAST.CDS.1017. MetaNetX MNXR80496.
- D-Glucosamine 1-phosphate <-> D-Glucosamine 6-phosphate in the cytoplasm. phosphoglucosamine mutase (EC 5.4.2.10), encoded by ERR1022401.contigs.RAST.CDS.1439 or ERR1022401.contigs.RAST.CDS.2293. MetaNetX MNXR4183.
- Glycerol 3-phosphate + Stearoyl-CoA (n-C18:0CoA) -> 1-octadecanoyl-sn-glycerol 3-phosphate + CoA in the cytoplasm. Stearoyl-glycerol-3-phosphate O-acyltransferase, encoded by ERR1022401.contigs.RAST.CDS.1042 and ERR1022401.contigs.RAST.CDS.1017. MetaNetX MNXR92341.
- Glycerol 3-phosphate + Tetradecanoyl-CoA (n-C14:0CoA) <-> 1-tetradecanoyl-sn-glycerol 3-phosphate + CoA in the cytoplasm. Tetradecanoyl-CoA(myristoyl)-glycerol-3-phosphate O-acyltransferase, encoded by ERR1022401.contigs.RAST.CDS.1042 and ERR1022401.contigs.RAST.CDS.1017. MetaNetX MNXR28660.
- dTDP-4-dehydro-6-deoxy-alpha-D-glucose(2-) -> dTDP-4-dehydro-6-deoxy-L-mannose(2-) in the cytoplasm. DTDP-4-Dehydrorhamnose 3, 5-Epimerase (EC 5.1.3.13), encoded by ERR1022401.contigs.RAST.CDS.2505. MetaNetX MNXR74752.
- H+ + NADPH + UDP-N-acetyl-3-O-(1-carboxyvinyl)-D-glucosamine -> NADP+ + UDP-N-acetylmuramate in the cytoplasm. UDP-N-acetylenolpyruvoylglucosamine reductase (EC 1.1.1.158), encoded by ERR1022401.contigs.RAST.CDS.644. MetaNetX MNXR55988.
- L-alanine + ATP + UDP-N-acetylmuramate -> ADP + H+ + phosphate + UDP-N-acetylmuramoyl-L-alanine in the cytoplasm. UDP-N-acetylmuramoyl-L-alanine synthetase (EC 6.3.2.8), encoded by ERR1022401.contigs.RAST.CDS.687. MetaNetX MNXR55986.
- ATP + D-Glutamate + UDP-N-acetylmuramoyl-L-alanine -> ADP + H+ + phosphate + UDP-N-acetylmuramoyl-L-alanyl-D-glutamate in the cytoplasm. UDP-N-acetylmuramoyl-L-alanyl-D-glutamate synthetase (EC 6.3.2.9), encoded by ERR1022401.contigs.RAST.CDS.795. MetaNetX MNXR5205.
- meso-2,6-Diaminoheptanedioate + ATP + UDP-N-acetylmuramoyl-L-alanyl-D-glutamate -> ADP + H+ + phosphate + UDP-N-acetylmuramoyl-L-alanyl-D-gamma-glutamyl-meso-2,6-diaminopimelate in the cytoplasm. UDP-N-acetylmuramoyl-L-alanyl-D-glutamyl-meso-2,6-diaminopimelate synthetase (EC 6.3.2.13), encoded by ERR1022401.contigs.RAST.CDS.779. MetaNetX MNXR5186.
- D-Alanyl-D-alanine + ATP + UDP-N-acetylmuramoyl-L-alanyl-D-gamma-glutamyl-meso-2,6-diaminopimelate -> ADP + H+ + phosphate + UDP-N-acetylmuramoyl-L-alanyl-D-glutamyl-meso-2,6-diaminopimeloyl-D-alanyl-D-alanine in the cytoplasm. UDP-N-acetylmuramoyl-L-alanyl-D-glutamyl-meso-2,6-diaminopimeloyl-D-alanyl-D-alanine synthetase (EC 6.3.2.15), no gene assigned. MetaNetX MNXR5251.
- Farnesyl diphosphate + 8 Isopentenyl diphosphate -> 8 Diphosphate + Undecaprenyl diphosphate in the cytoplasm. Undecaprenyl diphosphate synthase (EC 2.5.1.31), encoded by ERR1022401.contigs.RAST.CDS.896. MetaNetX MNXR55990.
- 2-Octaprenyl-6-methoxy-1,4-benzoquinone + S-Adenosyl-L-methionine -> 2-Octaprenyl-3-methyl-6-methoxy-1,4-benzoquinone + S-Adenosyl-L-homocysteine + H+ in the cytoplasm. URFGTT (EC 2.1.1.-), encoded by ERR1022401.contigs.RAST.CDS.208. MetaNetX MNXR56039.

Genes: ERR1022401.contigs.RAST.CDS.234, ERR1022401.contigs.RAST.CDS.1801, ERR1022401.contigs.RAST.CDS.1042, ERR1022401.contigs.RAST.CDS.1017, ERR1022401.contigs.RAST.CDS.735, ERR1022401.contigs.RAST.CDS.493, ERR1022401.contigs.RAST.CDS.1462, ERR1022401.contigs.RAST.CDS.1439, ERR1022401.contigs.RAST.CDS.2293, ERR1022401.contigs.RAST.CDS.2505, ERR1022401.contigs.RAST.CDS.2511, ERR1022401.contigs.RAST.CDS.779, ERR1022401.contigs.RAST.CDS.2343, ERR1022401.contigs.RAST.CDS.795, ERR1022401.contigs.RAST.CDS.687, ERR1022401.contigs.RAST.CDS.644, ERR1022401.contigs.RAST.CDS.2428, ERR1022401.contigs.RAST.CDS.896, ERR1022401.contigs.RAST.CDS.208

Subsystem: Cell wall biosynthesis